One subsystem of KBase model GCF_000015305.1, a genome-scale metabolic model of Mycolicibacterium vanbaalenii PYR-1: 3 reactions and 32 genes.
The model file names no subsystems; reactions are grouped by the subsystem or pathway that their identifiers have in BiGG, VMH, KEGG or MetaCyc, so a group may be only a fragment of its pathway.

1. ATP:glycerol 3-phosphotransferase, EC 2.7.1.30
   ATP + Glycerol ⇌ ADP + H+ + Glycerol-3-phosphate  (cytosol)
   Genes: MVAN_RS19690 and MVAN_RS27485
   KEGG R00847

2. Glycerol:NAD+ oxidoreductase, EC 1.1.1.-, 1.1.1.1, 1.1.1.21
   NAD + Glycerol ⇌ NADH + H+ + D-Glyceraldehyde  (cytosol)
   Genes: MVAN_RS15430 and MVAN_RS03385 and MVAN_RS10430 and MVAN_RS27400 and MVAN_RS27980 and MVAN_RS27545 and MVAN_RS02255 and MVAN_RS11230 and MVAN_RS00085 and MVAN_RS25965 and MVAN_RS29245 and MVAN_RS22130 and MVAN_RS27530
   KEGG R01036

3. D-Glyceraldehyde:NAD+ oxidoreductase, EC 1.2.1.3
   H2O + NAD + D-Glyceraldehyde → NADH + 2 H+ + Glycerate  (cytosol)
   Genes: MVAN_RS01790 and MVAN_RS00090 and MVAN_RS00555 and MVAN_RS02655 and MVAN_RS10105 and MVAN_RS09340 and MVAN_RS04565 and MVAN_RS07400 and MVAN_RS11160 and MVAN_RS14465 and MVAN_RS01230 and MVAN_RS24885 and MVAN_RS03890 and MVAN_RS29625 and MVAN_RS25930 and MVAN_RS20840 and MVAN_RS10085
   KEGG R01752

Subsystem: Glycerolipid metabolism